Organism: Carica papaya
Source: MapMan bin assignment (PLAZA 5.0)

Genes assigned to this bin (1):
- Cpa.g.sc29.74

MapMan bin: DNA damage response > nucleotide excision repair (NER) > multi-functional TFIIh complex > core module > subunit TFB5
Identifier: 14.6.3.2.7
Parent bin: DNA damage response > nucleotide excision repair (NER) > multi-functional TFIIh complex > core module
